One subsystem of AGORA2 Bradyrhizobium yuanmingense BR3267, a genome-scale metabolic model of Bradyrhizobium yuanmingense BR3267, version 2.01: 8 reactions and 37 genes.

- Acetoacetate + ATP + CoA -> Acetoacetyl-CoA + AMP + Diphosphate in the cytosol. Acetoacetyl Coenzyme A:Acetate Coa-Transferase (EC 6.2.1.16), encoded by unknown gene and (AOQ72_RS00905 or AOQ72_RS17805 or AOQ72_RS18525 or AOQ72_RS18470 or AOQ72_RS27820 or AOQ72_RS31640 or AOQ72_RS30955 or AOQ72_RS02040 or AOQ72_RS19010 or AOQ72_RS12290 or AOQ72_RS26545 or AOQ72_RS09695 or AOQ72_RS22830 or AOQ72_RS18290 or AOQ72_RS23505 or AOQ72_RS20590 or AOQ72_RS09680 or AOQ72_RS05955 or AOQ72_RS00980 or AOQ72_RS01820 or AOQ72_RS21690 or AOQ72_RS18370 or AOQ72_RS19310 or AOQ72_RS19625 or AOQ72_RS30815).
- Succinyl-CoA <-> (R)-methylmalonyl-CoA(5-) in the cytosol. Methylmalonyl-CoA mutase (EC 5.4.99.2), encoded by AOQ72_RS10205.
- (R)-methylmalonyl-CoA(5-) <-> (S)-methylmalonyl-CoA(5-) in the cytosol. methylmalonyl-CoA epimerase (EC 5.1.99.1), encoded by AOQ72_RS27325.
- ATP + CoA + Propionate -> ADP + phosphate + Propanoyl-CoA in the cytosol. Acetate Coenzyme A Ligase (ADP-Forming) (EC 6.2.1.13), encoded by (AOQ72_RS18570 or AOQ72_RS14390 or AOQ72_RS00565 or AOQ72_RS23155) and unknown gene.
- H2O + Oxaloacetate + Propanoyl-CoA -> 2-methylcitrate(3-) + CoA + H+ in the cytosol. 2-Methylcitrate Synthase (EC 2.3.3.5), encoded by AOQ72_RS32915.
- ATP + Bicarbonate + Propanoyl-CoA -> ADP + H+ + (S)-methylmalonyl-CoA(5-) + phosphate in the cytosol. Propionyl-CoA carboxylase (EC 6.4.1.3), encoded by AOQ72_RS29325 or AOQ72_RS10720.
- phosphate + Propanoyl-CoA -> CoA + Propanoyl phosphate in the cytosol. Phosphate acetyltransferase (EC 2.3.1.8), encoded by AOQ72_RS25605.
- ADP + Propanoyl phosphate <-> ATP + Propionate in the cytosol. Propionate kinase (EC 2.7.2.1), encoded by AOQ72_RS04095 or AOQ72_RS25610.

Subsystem: Propanoate metabolism